A KEGG organism pathway
Organism: Staphylococcus succinus (Prokaryotes > Bacteria > Bacilli > Staphylococcus)
Derived from the reference map by orthology, which does not show that the pathway is active here.
Only part of this genome's gene assignments is listed here.

Reactions
- D-Phenylalanine <=> Phenylpyruvate. D-Phenylalanine + 2-Oxoglutarate <=> Phenylpyruvate + D-Glutamate (R01582, EC 2.6.1.21). Catalysed by D-alanine transaminase: dat (ACSSAF_05395).

This pathway is Phenylalanine metabolism - Staphylococcus succinus.
KEGG pathway ssuc00360
Class: Metabolism > Amino acid metabolism
